# Redox homeostasis > glutathione-based redox regulation > glutathione S-transferase activities > class theta glutathione S-transferase

Organism: Beta vulgaris subsp. vulgaris
Source: MapMan bin assignment (MapMan store resource 534)

Genes assigned to this bin (3):
- bv5_100440_zunh
- bv5_100450_ygei
- bv5_100460_xyto

Identifier: 10.3.3.2
Parent bin: Redox homeostasis > glutathione-based redox regulation > glutathione S-transferase activities
